Novobiocin biosynthesis - Shewanella chilikensis
KEGG pathway schk00401
Organism: Shewanella chilikensis (Prokaryotes > Bacteria > other Gammaproteobacteria > Shewanella)
The steps and any description are KEGG's general ones. This genome's genes are matched to them by orthology.
Class: Metabolism > Biosynthesis of other secondary metabolites

[Reactions]
- L-Tyrosine <=> 3-(4-Hydroxyphenyl)pyruvate. L-Tyrosine + 2-Oxoglutarate <=> 3-(4-Hydroxyphenyl)pyruvate + L-Glutamate (R00734, EC 2.6.1.1, 2.6.1.9). Catalysed by aspartate aminotransferase: GII14_10665, GII14_11635; histidinol-phosphate aminotransferase: GII14_12105, GII14_16495.
- Prephenate => 3-(4-Hydroxyphenyl)pyruvate. Prephenate + NAD+ <=> 3-(4-Hydroxyphenyl)pyruvate + CO2 + NADH + H+ (R01728, EC 1.3.1.12). Catalysed by chorismate mutase / prephenate dehydrogenase: tyrA (GII14_06755).
